AGORA2 Alistipes provencensis DSM 102308: Pentose phosphate pathway
Organism: Alistipes provencensis DSM 102308
16 reactions and 17 genes.

1. Deoxyribokinase, EC 2.7.1.15
   ATP + 2-deoxy-D-ribose => 2-deoxy-D-ribose 5-phosphate(2-) + ADP + H+  (cytosol)
   Genes: BN5935_RS06325 or BN5935_RS07820

2. 2-Deoxy-D-ribose-5-phosphate acetaldehyde-lyase, EC 4.1.2.4
   2-deoxy-D-ribose 5-phosphate(2-) <=> Acetaldehyde + Glyceraldehyde 3-phosphate  (cytosol)
   Genes: BN5935_RS03555

3. 2-dehydro-3-deoxy-D-gluconate-6-phosphate, EC 4.1.2.14
   2-Dehydro-3-deoxy-D-gluconate 6-phosphate <=> Glyceraldehyde 3-phosphate + Pyruvate  (cytosol)
   Genes: BN5935_RS13800

4. Transaldolase, EC 2.2.1.2
   Glyceraldehyde 3-phosphate + Sedoheptulose 7-phosphate <=> D-Erythrose 4-phosphate + D-Fructose 6-phosphate  (cytosol)
   Genes: BN5935_RS11825

5. Sedoheptulose 1,7-bisphosphate D-glyceraldehyde-3-phosphate-lyase, EC 4.1.2.13
   Sedoheptulose 1,7-bisphosphate <=> Dihydroxyacetone phosphate + D-Erythrose 4-phosphate  (cytosol)
   Genes: BN5935_RS02835 or (BN5935_RS12390 or BN5935_RS11280)

6. Transketolase, EC 2.2.1.1
   D-Erythrose 4-phosphate + D-xylulose 5-phosphate(2-) <=> D-Fructose 6-phosphate + Glyceraldehyde 3-phosphate  (cytosol)
   Genes: BN5935_RS01225

7. Transketolase, EC 2.2.1.1
   alpha-D-Ribose 5-phosphate + D-xylulose 5-phosphate(2-) <=> Glyceraldehyde 3-phosphate + Sedoheptulose 7-phosphate  (cytosol)
   Genes: BN5935_RS01225

8. ATPSedoheptulose 7-phosphate 1-phosphotransferase, EC 2.7.1.11
   ATP + Sedoheptulose 7-phosphate => ADP + H+ + Sedoheptulose 1,7-bisphosphate  (cytosol)
   Genes: BN5935_RS07825 or BN5935_RS12405

9. D-Glucono-1,5-lactone lactonohydrolase, EC 3.1.1.17
   Gluconolactone + H2O <=> D-gluconate + H+  (cytosol)
   Genes: BN5935_RS03150

10. Ribokinase, EC 2.7.1.15
   ATP + D-ribose => ADP + H+ + alpha-D-Ribose 5-phosphate  (cytosol)
   Genes: BN5935_RS06325 or BN5935_RS07820

11. Phosphoribosylpyrophosphate Synthetase, EC 2.7.6.1
   ATP + alpha-D-Ribose 5-phosphate <=> AMP + H+ + 5-Phospho-alpha-D-ribose 1-diphosphate  (cytosol)
   Genes: BN5935_RS14265

12. Ribose-5-Phosphate Isomerase, EC 5.3.1.6
   alpha-D-Ribose 5-phosphate <=> D-ribulose 5-phosphate(2-)  (cytosol)
   Genes: BN5935_RS08915

13. Ribulose 5-Phosphate 3-Epimerase, EC 5.1.3.1
   D-ribulose 5-phosphate(2-) <=> D-xylulose 5-phosphate(2-)  (cytosol)
   Genes: BN5935_RS09280

14. D-Ribulokinase, EC 2.7.1.47
   ATP + D-ribulose => ADP + H+ + D-ribulose 5-phosphate(2-)  (cytosol)
   Genes: BN5935_RS04895

15. L-ribulokinase (L-ribulose), EC 2.7.1.16
   ATP + L-Ribulose => ADP + H+ + L-Ribulose 5-phosphate  (cytosol)
   Genes: BN5935_RS04895

16. Xylulokinase, EC 2.7.1.17
   ATP + D-xylulose => ADP + H+ + D-xylulose 5-phosphate(2-)  (cytosol)
   Genes: BN5935_RS14695